# RNA processing > RNA modification > dihydrouridylation > tRNA dihydrouridine synthase

Organism: Avicennia marina
Source: MapMan bin assignment (PLAZA 5.0)

Genes assigned to this bin (4):
- MSTRG.15333
- MSTRG.20021
- MSTRG.20577
- MSTRG.3439

Identifier: 16.5.4.1
Parent bin: RNA processing > RNA modification > dihydrouridylation
